Tricarboxylic acid cycle in Charadrius vociferus

Class: Carbohydrate metabolism. Proteins placed by automatic annotation (unreviewed entries).

Sub-pathway: isocitrate from oxaloacetate
Step 2 of 2: aconitate hydratase (EC 4.2.1.3). Genes: N301_05924 (A0A0A0A430)
  citrate = D-threo-isocitrate [RHEA:10336]

Sub-pathway: succinate from succinyl-CoA (ligase route)
Step 1 of 1: succinate--CoA ligase (ADP-forming) (EC 6.2.1.5). Genes: N301_11497 (A0A0A0A743)
  succinate + ATP + CoA = succinyl-CoA + ADP + phosphate [RHEA:17661]
Step 1 of 1: succinate--CoA ligase (GDP-forming) (EC 6.2.1.4). Genes: N301_08162 (A0A0A0ADY0)
  GTP + succinate + CoA = succinyl-CoA + GDP + phosphate [RHEA:22120]

Sub-pathway: fumarate from succinate (eukaryal route)
Step 1 of 1: succinate dehydrogenase (EC 1.3.5.1). Genes: N301_03832 (A0A0A0AKQ0)
  a quinone + succinate = fumarate + a quinol [RHEA:40523]
  (R)-malate + a quinone = enol-oxaloacetate + a quinol [RHEA:79827]
  (S)-malate + a quinone = enol-oxaloacetate + a quinol [RHEA:79831]
  a ubiquinone + succinate = a ubiquinol + fumarate [RHEA:13713]

Sub-pathway: (S)-malate from fumarate
Step 1 of 1: fumarate hydratase (EC 4.2.1.2). Genes: N301_03833 (A0A0A0AHG4)
  (S)-malate = fumarate + H2O [RHEA:12460]
